Ribosome 30S subunit in Tepidanaerobacter acetatoxydans Re1

Genome GCF_000213235.1 (Clostridia); 21 of 21 orthologous groups present.

- RpsA, Ribosomal protein S1 (COG0539): TEPRE1_RS06725 (WP_231848379.1, 665 aa)
- RpsB, Ribosomal protein S2 (COG0052): TEPRE1_RS06260 (WP_013778323.1, 233 aa)
- RpsC, Ribosomal protein S3 (COG0092): TEPRE1_RS00970 (WP_013777328.1, 231 aa)
- RpsD, Ribosomal protein S4 or related protein (COG0522): TEPRE1_RS01075 (WP_013777349.1, 208 aa)
- RpsE, Ribosomal protein S5 (COG0098): TEPRE1_RS01025 (WP_013777339.1, 168 aa)
- RpsF, Ribosomal protein S6 (COG0360): TEPRE1_RS13080 (WP_013779636.1, 95 aa)
- RpsG, Ribosomal protein S7 (COG0049): TEPRE1_RS00920 (WP_013777318.1, 156 aa)
- RpsH, Ribosomal protein S8 (COG0096): TEPRE1_RS01010 (WP_013777336.1, 132 aa)
- RpsI, Ribosomal protein S9 (COG0103): TEPRE1_RS01115 (WP_013777357.1, 129 aa)
- RpsJ, Ribosomal protein S10 (COG0051): TEPRE1_RS00935 (WP_013777321.1, 102 aa)
- RpsK, Ribosomal protein S11 (COG0100): TEPRE1_RS01070 (WP_013777348.1, 127 aa)
- RpsL, Ribosomal protein S12 (COG0048): TEPRE1_RS00915 (WP_013777317.1, 126 aa)
- RpsM, Ribosomal protein S13 (COG0099): TEPRE1_RS01065 (WP_013777347.1, 122 aa)
- RpsN, Ribosomal protein S14 (COG0199): TEPRE1_RS01005 (WP_013777335.1, 61 aa)
- RpsO, Ribosomal protein S15P/S13E (COG0184): TEPRE1_RS06365 (WP_013778344.1, 89 aa)
- RpsP, Ribosomal protein S16 (COG0228): TEPRE1_RS05985 (WP_013778268.1, 97 aa)
- RpsQ, Ribosomal protein S17 (COG0186): TEPRE1_RS00985 (WP_013777331.1, 86 aa)
- RpsR, Ribosomal protein S18 (COG0238): TEPRE1_RS13070 (WP_013779634.1, 74 aa)
- RpsS, Ribosomal protein S19 (COG0185): TEPRE1_RS00960 (WP_013777326.1, 94 aa)
- RpsT, Ribosomal protein S20 (COG0268): TEPRE1_RS05400 (WP_013778156.1, 90 aa)
- RpsU, Ribosomal protein S21 (COG0828): TEPRE1_RS05480 (WP_013778172.1, 60 aa)
